Cellulose degradation in Exidia glandulosa HHB12029

Class: Glycan metabolism. Proteins placed by automatic annotation (unreviewed entries).

Other members. Genes: EXIGLDRAFT_843537 (A0A165CK22), EXIGLDRAFT_620478 (A0A165ESE1), EXIGLDRAFT_643241 (A0A165KGV6), EXIGLDRAFT_843882 (A0A165ZFT1)
